Phosphatidylserine biosynthesis in Rhipicephalus pulchellus

Class: Phospholipid metabolism. Proteins placed by automatic annotation (unreviewed entries).

Member: L-serine-phosphatidylethanolamine phosphatidyltransferase (EC 2.7.8.29). Genes: L7LU53, L7M3N5
  a 1,2-diacyl-sn-glycero-3-phosphoethanolamine + L-serine = a 1,2-diacyl-sn-glycero-3-phospho-L-serine + ethanolamine [RHEA:27606]
